A KEGG organism pathway
Organism: Desulfotomaculum nigrificans (Prokaryotes > Bacteria > Clostridia > Desulfotomaculum)
Derived from the reference map by orthology, which does not show that the pathway is active here.
Only part of this genome's gene assignments is listed here.

[Reaction sequence 1]
(1) Uroporphyrinogen III => Precorrin 2. 2 S-Adenosyl-L-methionine + Uroporphyrinogen III <=> 2 S-Adenosyl-L-homocysteine + Precorrin 2 (R03194, EC 2.1.1.107). Catalysed by uroporphyrinogen III methyltransferase / synthase: Desca_1543.
(2) Precorrin 2 => Sirohydrochlorin. Precorrin 2 + NAD+ <=> Sirohydrochlorin + NADH + H+ (R03947, EC 1.3.1.76). Catalysed by precorrin-2 dehydrogenase: Desca_1546.
(3) Sirohydrochlorin => Cobalt-sirohydrochlorin. Sirohydrochlorin + Cobalt ion <=> Cobalt-sirohydrochlorin + 2 H+ (R05807, EC 4.99.1.3). Catalysed by sirohydrochlorin cobaltochelatase: Desca_0570.
(4) Cobalt-sirohydrochlorin => Cobalt-factor III. Cobalt-sirohydrochlorin + S-Adenosyl-L-methionine <=> Cobalt-factor III + S-Adenosyl-L-homocysteine (R05808, EC 2.1.1.151). Catalysed by precorrin-2/cobalt-factor-2 C20-methyltransferase: Desca_0569.
(5) Cobalt-factor III => Cobalt-precorrin 4. S-Adenosyl-L-methionine + Cobalt-factor III + Reduced acceptor <=> S-Adenosyl-L-homocysteine + Cobalt-precorrin 4 + Acceptor (R11580, EC 2.1.1.272). Catalysed by precorrin-3B C17-methyltransferase / cobalt-factor III methyltransferase: Desca_0584.
(6) Cobalt-precorrin 4 => Cobalt-precorrin 5A. Cobalt-precorrin 4 + S-Adenosyl-L-methionine <=> Cobalt-precorrin 5A + S-Adenosyl-L-homocysteine (R05810, EC 2.1.1.271). Catalysed by precorrin-4/cobalt-precorrin-4 C11-methyltransferase: Desca_0582.
(7) Cobalt-precorrin 5A => Cobalt-precorrin 5B. Cobalt-precorrin 5A + H2O <=> Cobalt-precorrin 5B + Acetaldehyde (R07772, EC 3.7.1.12). Catalysed by cobalt-precorrin 5A hydrolase: Desca_0583.
(8) Cobalt-precorrin 5B => Cobalt-precorrin 6. Cobalt-precorrin 5B + S-Adenosyl-L-methionine <=> Cobalt-precorrin 6 + S-Adenosyl-L-homocysteine (R07773, EC 2.1.1.195). Catalysed by cobalt-precorrin-5B (C1)-methyltransferase: Desca_0579.
(9) Cobalt-precorrin 6 => Cobalt-dihydro-precorrin 6. Cobalt-precorrin 6 + NADH + H+ <=> Cobalt-dihydro-precorrin 6 + NAD+ (R05812, EC 1.3.1.106). Catalysed by precorrin-6A/cobalt-precorrin-6A reductase: Desca_0585.
(10) Cobalt-dihydro-precorrin 6 => Cobalt-precorrin 7. Cobalt-dihydro-precorrin 6 + S-Adenosyl-L-methionine <=> Cobalt-precorrin 7 + S-Adenosyl-L-homocysteine + CO2 (R07774, EC 2.1.1.196). Catalysed by cobalt-precorrin-6B (C15)-methyltransferase: Desca_0581.
(11) Cobalt-precorrin 7 => Cobalt-precorrin 8. Cobalt-precorrin 7 + S-Adenosyl-L-methionine <=> Cobalt-precorrin 8 + S-Adenosyl-L-homocysteine (R07775, EC 2.1.1.289). Catalysed by cobalt-precorrin-7 (C5)-methyltransferase: Desca_0580.
(12) Cobalt-precorrin 8 <=> Cobyrinate (R05814, EC 5.4.99.60). Catalysed by precorrin-8X/cobalt-precorrin-8 methylmutase: Desca_0587.
(13) Cobyrinate => Cob(II)yrinate a,c diamide. Cobyrinate + 2 L-Glutamine + 2 ATP + 2 H2O <=> Cob(II)yrinate a,c diamide + 2 L-Glutamate + 2 ADP + 2 Orthophosphate (R05815, EC 6.3.5.11). Catalysed by cobyrinic acid a,c-diamide synthase: Desca_0578, Desca_2676.

[Reaction sequence 2 (genes listed for only part of it)]
(1) Siroheme => 12,18-Didecarboxysiroheme. Siroheme <=> 12,18-Didecarboxysiroheme + 2 CO2 (R12000, EC 4.1.1.111). Catalysed by siroheme decarboxylase: Desca_1538, Desca_1539.
(2) 12,18-Didecarboxysiroheme => Fe-coproporphyrin III. Reaction R12001.
(3) Fe-coproporphyrin III => Heme. Fe-coproporphyrin III + 2 S-Adenosyl-L-methionine <=> Heme + 2 CO2 + 2 5'-Deoxyadenosine + 2 L-Methionine (R12002, EC 1.3.98.6). Catalysed by AdoMet-dependent heme synthase: Desca_1540.

[Reaction sequence 3 (genes listed for only part of it)]
(1) Cob(II)yrinate a,c diamide => Adenosyl cobyrinate a,c diamide. 2 ATP + 2 Cob(II)yrinate a,c diamide + [Reduced NADPH---hemoprotein reductase] <=> 2 Triphosphate + 2 Adenosyl cobyrinate a,c diamide + [Oxidized NADPH---hemoprotein reductase] (R12184, EC 2.5.1.17). Catalysed by cob(I)alamin adenosyltransferase: Desca_0048.
(2) Adenosyl cobyrinate a,c diamide => Adenosyl cobyrinate hexaamide. Adenosyl cobyrinate a,c diamide + 4 L-Glutamine + 4 ATP + 4 H2O <=> Adenosyl cobyrinate hexaamide + 4 L-Glutamate + 4 Orthophosphate + 4 ADP (R05225, EC 6.3.5.10). Catalysed by adenosylcobyric acid synthase: Desca_0588.
(3) Adenosyl cobyrinate hexaamide => Adenosyl cobinamide. ATP + Adenosyl cobyrinate hexaamide + (R)-1-Aminopropan-2-ol <=> ADP + Orthophosphate + Adenosyl cobinamide (R07302, EC 6.3.1.10). Catalysed by adenosylcobinamide-phosphate synthase: Desca_0589.
(4) Adenosyl cobinamide => Adenosyl cobinamide phosphate. Adenosyl cobinamide + ATP <=> Adenosyl cobinamide phosphate + ADP (R05221, EC 2.7.1.156). Catalysed by adenosylcobinamide kinase / adenosylcobinamide-phosphate guanylyltransferase: Desca_1442. Alternatively: Adenosyl cobinamide + GTP <=> Adenosyl cobinamide phosphate + GDP (R06558, EC 2.7.1.156). Catalysed by adenosylcobinamide kinase / adenosylcobinamide-phosphate guanylyltransferase: Desca_1442.
- Alternative to steps 3-4: Adenosyl cobyrinate hexaamide => Adenosyl cobinamide phosphate. Adenosyl cobyrinate hexaamide + D-1-Aminopropan-2-ol O-phosphate + ATP <=> Adenosyl cobinamide phosphate + ADP + Orthophosphate (R06529, EC 6.3.1.10). Catalysed by adenosylcobinamide-phosphate synthase: Desca_0589.
(5) Adenosyl cobinamide phosphate => Adenosine-GDP-cobinamide. Adenosyl cobinamide phosphate + GTP <=> Adenosine-GDP-cobinamide + Diphosphate (R05222, EC 2.7.7.62). Catalysed by adenosylcobinamide kinase / adenosylcobinamide-phosphate guanylyltransferase: Desca_1442.
(6) New starting compound: Dimethylbenzimidazole => N1-(5-Phospho-alpha-D-ribosyl)-5,6-dimethylbenzimidazole. Nicotinate D-ribonucleotide + Dimethylbenzimidazole <=> Nicotinate + N1-(5-Phospho-alpha-D-ribosyl)-5,6-dimethylbenzimidazole + H+ (R04148, EC 2.4.2.21). Catalysed by nicotinate-nucleotide--dimethylbenzimidazole phosphoribosyltransferase: Desca_0577.
(7) N1-(5-Phospho-alpha-D-ribosyl)-5,6-dimethylbenzimidazole => alpha-Ribazole. Reaction R04594.
(8) Adenosine-GDP-cobinamide + alpha-Ribazole => Cobamide coenzyme. Cobamide coenzyme + GMP <=> Adenosine-GDP-cobinamide + alpha-Ribazole (R05223, EC 2.7.8.26). Catalysed by adenosylcobinamide-GDP ribazoletransferase: Desca_0590.

[Reaction sequence 4 (genes listed for only part of it)]
(1) L-Glutamyl-tRNA(Glu) => (S)-4-Amino-5-oxopentanoate. L-Glutamyl-tRNA(Glu) + NADPH + H+ <=> (S)-4-Amino-5-oxopentanoate + tRNA(Glu) + NADP+ (R04109, EC 1.2.1.70). Catalysed by glutamyl-tRNA reductase: Desca_1545.
(2) (S)-4-Amino-5-oxopentanoate => 5-Aminolevulinate. 5-Aminolevulinate <=> (S)-4-Amino-5-oxopentanoate (R02272, EC 5.4.3.8). Catalysed by glutamate-1-semialdehyde 2,1-aminomutase: Desca_1537.
(3) 5-Aminolevulinate => Porphobilinogen. 2 5-Aminolevulinate <=> Porphobilinogen + 2 H2O (R00036, EC 4.2.1.24). Catalysed by porphobilinogen synthase: Desca_1541.
(4) Porphobilinogen => Hydroxymethylbilane. 4 Porphobilinogen + H2O <=> Hydroxymethylbilane + 4 Ammonia (R00084, EC 2.5.1.61). Catalysed by hydroxymethylbilane synthase: Desca_1544.
(5) Hydroxymethylbilane => Uroporphyrinogen III. Hydroxymethylbilane <=> Uroporphyrinogen III + H2O (R03165, EC 4.2.1.75). Catalysed by uroporphyrinogen III methyltransferase / synthase: Desca_1543.
(6) Uroporphyrinogen III => Precorrin 2. Reaction R03194 (Desca_1543), as in step 1 of reaction sequence 1.
(7) Precorrin 2 => Sirohydrochlorin. Reaction R03947 (Desca_1546), as in step 2 of reaction sequence 1.
(8) Sirohydrochlorin => Siroheme. Reaction R02864.

[Reaction sequence 5 (genes listed for only part of it)]
(1) Uroporphyrinogen III => Precorrin 2. Reaction R03194 (Desca_1543), as in step 1 of reaction sequence 1.
(2) Precorrin 2 => Precorrin 3A. S-Adenosyl-L-methionine + Precorrin 2 <=> S-Adenosyl-L-homocysteine + Precorrin 3A + H+ (R03948, EC 2.1.1.130). Catalysed by precorrin-2/cobalt-factor-2 C20-methyltransferase: Desca_0569.
(3) Precorrin 3A => Precorrin 3B. Reaction R05217.
(4) Precorrin 3B => Precorrin 4. S-Adenosyl-L-methionine + Precorrin 3B <=> S-Adenosyl-L-homocysteine + Precorrin 4 (R05180, EC 2.1.1.131). Catalysed by precorrin-3B C17-methyltransferase / cobalt-factor III methyltransferase: Desca_0584.
(5) Precorrin 4 => Precorrin 5. S-Adenosyl-L-methionine + Precorrin 4 <=> S-Adenosyl-L-homocysteine + Precorrin 5 (R05181, EC 2.1.1.133). Catalysed by precorrin-4/cobalt-precorrin-4 C11-methyltransferase: Desca_0582.
(6) Precorrin 5 => Precorrin 6X. Reaction R05219.
(7) Precorrin 6X => Precorrin 6Y. Precorrin 6Y + NADP+ <=> Precorrin 6X + NADPH + H+ (R05150, EC 1.3.1.54). Catalysed by precorrin-6A/cobalt-precorrin-6A reductase: Desca_0585.
(8) Precorrin 6Y => Precorrin 8X. Reaction R05149.
(9) Precorrin 8X <=> Hydrogenobyrinate (R05177, EC 5.4.99.61). Catalysed by precorrin-8X/cobalt-precorrin-8 methylmutase: Desca_0587.
(10) Hydrogenobyrinate => Hydrogenobyrinate a,c diamide. Hydrogenobyrinate + 2 L-Glutamine + 2 ATP + 2 H2O <=> Hydrogenobyrinate a,c diamide + 2 Orthophosphate + 2 L-Glutamate + 2 ADP (R05224, EC 6.3.5.9). Catalysed by cobyrinic acid a,c-diamide synthase: Desca_0578, Desca_2676.
(11) Hydrogenobyrinate a,c diamide => Cob(II)yrinate a,c diamide. Reaction R05227.

[Further reactions]
- Cob(I)yrinate a,c diamide => Adenosyl cobyrinate a,c diamide. Cob(I)yrinate a,c diamide + ATP <=> Adenosyl cobyrinate a,c diamide + Triphosphate (R05220, EC 2.5.1.17). Catalysed by cob(I)alamin adenosyltransferase: Desca_0048.
- Cob(I)alamin => Cobamide coenzyme. ATP + Cob(I)alamin <=> Triphosphate + Cobamide coenzyme (R01492, EC 2.5.1.17). Catalysed by cob(I)alamin adenosyltransferase: Desca_0048.
- L-Threonine => L-Threonine O-3-phosphate. L-Threonine + ATP <=> L-Threonine O-3-phosphate + ADP (R06531, EC 2.7.1.177). Catalysed by L-threonine kinase: Desca_0591.
- L-Threonine O-3-phosphate => D-1-Aminopropan-2-ol O-phosphate. L-Threonine O-3-phosphate <=> D-1-Aminopropan-2-ol O-phosphate + CO2 (R06530, EC 4.1.1.81). Catalysed by threonine-phosphate decarboxylase: Desca_0592.
- Cobinamide => Adenosyl cobinamide. ATP + Cobinamide <=> Triphosphate + Adenosyl cobinamide (R07268, EC 2.5.1.17). Catalysed by cob(I)alamin adenosyltransferase: Desca_0048.

Name of this pathway: Porphyrin metabolism - Desulfotomaculum nigrificans
KEGG pathway dca00860
Class: Metabolism > Metabolism of cofactors and vitamins

[Modules complete in this genome]
- Heme biosynthesis, archaea, siroheme => heme (M00847)
- Cobalamin biosynthesis, anaerobic, uroporphyrinogen III => sirohydrochlorin => cobyrinate a,c-diamide (M00924)
